A KEGG organism pathway
Organism: Corynebacterium felinum (Prokaryotes > Bacteria > Actinomycetota > Corynebacterium)
Projected from a reference pathway through KEGG orthologs, so not all of it need apply to this organism.

## Reactions
  Nicotinate D-ribonucleotide <=> Deamino-NAD+. ATP + Nicotinate D-ribonucleotide <=> Diphosphate + Deamino-NAD+ (R03005, EC 2.7.7.18). Catalysed by nicotinate-nucleotide adenylyltransferase: nadD (CFELI_10840).
  Deamino-NAD+ => NAD+. ATP + Deamino-NAD+ + Ammonia <=> AMP + Diphosphate + NAD+ (R00189, EC 6.3.1.5). Catalysed by NAD+ synthase: nadE (CFELI_11395).
  Succinate semialdehyde => Succinate. Succinate semialdehyde + NAD+ + H2O <=> Succinate + NADH + H+ (R00713, EC 1.2.1.16). Catalysed by succinate-semialdehyde dehydrogenase / glutarate-semialdehyde dehydrogenase: gabD1 (CFELI_01255), gabD2 (CFELI_10665).
  Succinate semialdehyde => Succinate. Succinate semialdehyde + NADP+ + H2O <=> Succinate + NADPH + H+ (R00714, EC 1.2.1.16, 1.2.1.79). Catalysed by succinate-semialdehyde dehydrogenase / glutarate-semialdehyde dehydrogenase: gabD1, gabD2.
  Nicotinate D-ribonucleotide <=> Nicotinate. Nicotinate D-ribonucleotide + Diphosphate + ADP + Orthophosphate <=> Nicotinate + 5-Phospho-alpha-D-ribose 1-diphosphate + ATP + H2O + H+ (R01724, EC 6.3.4.21). Catalysed by nicotinate phosphoribosyltransferase: pncB1 (CFELI_11315).
  Nicotinamide => Nicotinate. Nicotinamide + H2O <=> Nicotinate + Ammonia (R01268, EC 3.5.1.19). Catalysed by nicotinamidase/pyrazinamidase: yecD (CFELI_11160).
  Nicotinamide D-ribonucleotide <=> NAD+. ATP + Nicotinamide D-ribonucleotide <=> Diphosphate + NAD+ (R00137, EC 2.7.7.18). Catalysed by nicotinate-nucleotide adenylyltransferase: nadD.
  NAD+ => NADP+. ATP + NAD+ <=> ADP + NADP+ (R00104, EC 2.7.1.23). Catalysed by NAD+ kinase: ppnK (CFELI_06395).
  Nicotinamide D-ribonucleotide => Nicotinate D-ribonucleotide. Nicotinamide D-ribonucleotide + H2O <=> Nicotinate D-ribonucleotide + Ammonia (R02322, EC 3.5.1.42). Catalysed by nicotinamide-nucleotide amidase: cinA (CFELI_08225).

This pathway is Nicotinate and nicotinamide metabolism - Corynebacterium felinum.
KEGG pathway cfeu00760
Class: Metabolism > Metabolism of cofactors and vitamins
